OBART01G04470 targets (part 1 of 7)
Oryza barthii, PlantRegMap

Method: promoter scan with the factor's binding motif, no further support

Genes with the motif in their promoter (14297):
OBART05G03130 OBART09G16360 OBART12G16730 OBART08G12070 OBART12G09430 OBART12G19430 OBART02G26500 OBART04G10850 OBART10G18840 OBART01G21330 OBART03G32120 OBART11G09980 OBART02G29400 OBART07G21260 OBART08G15870 OBART07G20210 OBART04G16000 OBART08G11740 OBART03G05060 OBART03G41100 OBART06G25320 OBART08G02530 OBART07G13440 OBART01G35820 OBART04G23670
OBART05G02590 OBART07G09530 OBART10G04390 OBART05G05090 OBART11G14810 OBART05G00670 OBART11G05340 OBART01G38210 OBART06G27160 OBART12G08820 OBART04G08350 OBART08G04210 OBART05G13110 OBART10G15830 OBART11G01160 OBART01G26080 OBART04G02410 OBART11G16360 OBART05G10020 OBART12G20200 OBART06G13950 OBART07G19620 OBART10G07130 OBART03G35880 OBART02G22920
OBART01G01560 OBART03G04230 OBART04G13560 OBART12G00270 OBART11G04430 OBART04G13550 OBART01G37270 OBART11G06950 OBART08G09070 OBART08G18660 OBART07G13700 OBART05G12640 OBART03G21020 OBART10G19330 OBART08G04580 OBART03G07660 OBART10G08900 OBART06G05710 OBART07G25800 OBART07G05320 OBART12G05720 OBART04G16530 OBART04G16020 OBART08G19050 OBART03G11640
OBART01G00310 OBART06G24740 OBART05G18690 OBART02G31640 OBART12G05690 OBART10G02630 OBART08G24030 OBART04G10260 OBART02G19500 OBART10G02240 OBART04G28070 OBART06G19150 OBART09G19000 OBART12G19000 OBART03G33810 OBART02G37770 OBART11G13320 OBART06G01280 OBART01G05670 OBART01G23900 OBART01G30940 OBART03G00810 OBART11G05720 OBART02G34420 OBART02G20600
OBART04G24580 EPlOBAG00000001921 OBART06G05150 OBART08G03540 OBART04G10620 OBART02G28760 OBART07G10420 OBART06G27070 OBART06G06430 OBART04G09400 OBART12G03430 OBART03G12500 OBART10G13640 OBART10G08150 OBART11G09100 OBART08G08320 OBART03G25340 OBART03G36660 OBART11G19310 OBART06G24690 OBART12G00480 OBART12G05200 OBART08G20210 OBART06G05850 OBART07G04520
OBART06G27730 OBART02G06230 OBART03G35390 OBART09G17570 OBART05G14220 OBART08G11330 OBART12G05970 OBART03G27780 OBART05G15830 OBART05G06250 OBART10G04740 OBART09G01430 OBART07G22570 OBART01G04790 OBART07G00260 OBART10G14130 OBART09G01220 OBART01G13110 OBART07G13530 OBART02G13330 OBART02G10570 OBART04G19250 OBART12G15450 OBART09G11680 OBART02G36020
OBART01G06690 OBART03G33770 OBART11G17550 OBART01G06620 OBART06G18000 OBART07G09600 OBART06G27210 OBART01G38690 OBART07G13860 OBART04G28300 OBART04G24460 OBART08G18140 OBART03G17030 OBART07G13230 OBART07G02930 OBART01G08850 OBART02G36670 OBART01G23260 OBART01G39300 OBART01G05920 OBART02G37950 OBART01G45580 OBART11G09640 OBART02G00880 OBART04G08290
OBART03G06910 OBART04G10820 PFP-ALPHA OBART11G21800 OBART02G36360 OBART05G07100 OBART02G06320 OBART03G14310 OBART08G02010 OBART11G05100 OBART02G07690 OBART07G04140 OBART07G25470 OBART11G15790 OBART03G04190 OBART08G20170 OBART02G12090 OBART01G35590 OBART03G34310 OBART06G20550 OBART11G06120 OBART09G09910 OBARTa0026G07.21 OBART01G22570 OBART02G15680
OBART02G04490 OBART09G10490 OBART03G27140 OBART08G19480 OBART03G11510 OBART01G12730 OBART03G40400 OBART09G03220 OBART12G17340 OBART07G25600 OBART11G13310 OBART10G00280 OBART05G13450 OBART01G21260 OBART01G07810 OBART04G12150 OBART12G15920 OBART06G25500 OBART06G01260 OBART10G10620 OBART02G16470 OBART04G28450 OBART08G10260 OBART12G06630 OBART07G08560
OBART06G27860 OBART08G06150 OBART01G10960 OBART04G15800 OBART12G08590 OBART12G01370 OBART01G12540 OBART08G22590 OBART05G19460 OBART01G39960 OBART05G14100 OBART12G18530 OBART01G25500 OBART03G32820 OBART08G20110 OBART02G12750 OBART04G10870 OBART07G01340 OBART05G26670 OBART06G20620 OBART07G03820 OBART01G06460 OBART01G42650 OBART02G18770 OBART09G04350
OBART07G09980 OBART07G16750 OBART01G37940 OBART10G17300 OBART02G16700 OBART04G11790 OBART12G06640 OBART03G14660 OBART07G22480 OBART10G18970 OBART07G10030 OBART06G04540 OBART02G36450 OBART08G01730 OBART03G26990 OBART06G20740 OBART09G09080 OBART08G03880 OBART11G05410 OBART01G38800 OBART08G01520 OBART07G18010 OBART10G13310 OBART04G30200 OBART03G26740
OBART01G06490 OBART10G10790 OBART04G09680 OBART06G20460 OBART07G08400 OBART01G26140 OBART01G09460 OBART06G05250 OBART03G08000 OBART02G21150 OBART01G06540 OBART03G40160 OBART02G35790 OBART10G18900 OBART05G04310 EPlOBAG00000000815 OBART10G14570 OBART03G38350 OBART06G09980 OBART03G36260 OBART02G13860 OBART07G16240 OBART01G24650 OBART08G15280 OBART01G11350
OBART05G07180 OBART02G02360 OBART03G09880 OBART10G14040 OBART01G37020 OBART04G19390 OBART03G29490 OBART05G18770 OBART01G08140 OBART03G35130 OBART04G13330 OBART01G33780 OBART02G19640 OBART04G29310 OBART07G15460 OBART02G32300 OBART07G12380 OBART01G16230 OBART02G34960 OBART05G24580 OBART09G00690 OBART01G12710 OBART02G10370 OBART07G24810 OBART09G11950
OBART01G23160 OBART11G01340 OBART01G05080 OBART05G18090 OBART07G12070 OBART02G09150 OBART05G03110 OBART07G20740 OBART11G03060 OBART12G15770 OBART06G04770 OBART09G00150 OBART06G17430 OBART01G02990 OBART11G06970 OBART10G14400 OBART07G06260 OBART08G18650 OBART07G01810 OBART06G22540 OBART02G31480 OBART03G39340 OBART03G29620 OBART11G12290 OBART01G17750
OBART04G16850 OBART01G18780 OBART01G09230 OBART09G10200 OBART08G19650 OBART09G14580 OBART06G22050 OBART05G03020 OBART04G19450 OBART09G02420 OBART05G03120 OBART08G08400 OBART07G18190 OBART05G11840 OBART07G05040 OBART06G05350 OBART07G15050 OBART11G07210 OBART10G14060 OBART04G03160 OBART01G44510 OBART12G07460 EPlOBAG00000001508 OBART04G25320 OBART07G05920
OBART02G08110 OBART07G25240 OBART03G31950 OBART07G11310 OBART09G15610 OBART07G14500 OBART06G07220 OBART05G23620 OBART02G16170 OBART05G01810 OBART04G26760 OBART08G12650 OBART03G33520 OBART08G03930 OBART06G06950 OBART01G37000 OBART04G30780 OBART11G04160 OBART05G00720 OBART06G01800 OBART03G37640 OBART09G19430 OBART04G29460 OBART01G15910 OBART07G00570
OBART07G20880 OBART06G04100 OBART03G11780 OBART02G14280 OBART01G05710 OBART03G16620 OBART12G07220 OBART09G15400 OBART12G14420 OBART03G30210 OBART04G14080 OBART08G05740 OBART03G31130 OBART03G11420 OBART01G20710 OBART07G14270 OBART04G17500 OBART03G16580 OBART08G11790 OBART03G04270 OBART03G41380 OBART03G01180 OBART06G22870 OBART12G19890 OBART03G10460
OBART01G39360 OBART04G06330 OBART12G02810 OBART07G17450 OBART06G21500 OBART07G17150 OBART03G02380 OBART09G06840 OBART11G21780 OBART02G16840 OBART02G29700 OBART07G17330 OBART07G25120 OBART04G17790 OBART03G07020 OBART12G18000 OBART10G03150 OBART10G18590 OBART01G15430 OBART11G16510 OBART10G07930 OBART08G14420 OBART05G18230 OBART06G12380 OBART02G31120
OBART05G12390 OBART03G07570 OBART03G29140 OBART01G36610 OBART04G14100 OBART10G12910 OBART04G22730 OBART02G02060 OBART05G06040 OBART10G10680 OBART01G12070 OBART03G39640 OBART01G08960 OBART01G30960 OBART01G33290 OBART02G20950 OBART01G24480 OBART05G07940 OBART05G26900 OBART04G12850 OBART10G16050 OBART11G03340 OBART02G31160 OBART07G19080 OBART06G01770
OBART10G02850 OBART10G14920 OBART09G11960 OBART08G21290 OBART09G11990 OBART02G02660 OBART06G15690 OBART01G35270 OBART06G08010 OBART03G40060 OBART02G02590 OBART02G11750 OBART12G12270 OBART09G20480 OBART04G27690 OBART10G14250 OBART05G09480 OBART02G12950 OBART08G18350 OBART12G11760 OBART06G02370 OBART09G13490 OBART02G22420 OBART10G03750 OBART05G16680
OBART12G15330 OBART09G14470 EPlOBAG00000000076 OBART10G16370 OBART03G35450 OBART07G23290 OBART09G07810 OBART10G03270 OBART08G11530 OBART09G13540 OBART12G07470 OBART11G07280 OBART12G19020 OBART07G07280 OBART06G03380 OBART04G04290 OBART05G16520 OBART06G05030 OBART09G19640 OBART06G15790 OBART11G09130 OBART12G20010 OBART10G00630 OBART11G14820 OBART09G08290
OBART01G38600 OBART04G23790 OBART12G03790 OBART08G01700 OBART07G07400 OBART10G07760 OBART07G15370 OBART05G01320 OBART03G05860 OBART08G09400 OBART04G27750 OBART09G19780 OBART12G13230 OBART02G35330 OBART01G40520 OBART12G19690 OBART12G01040 OBART04G18490 OBART03G05140 OBART04G08640 OBART07G21100 OBART03G34900 OBART03G23940 OBART04G21500 OBART06G11000
OBART07G09400 OBART02G31080 OBART03G01410 OBART05G10360 OBART06G01930 OBART01G12200 OBART03G05930 OBART10G18160 OBART04G29040 OBART08G02620 OBART05G13620 OBART01G15720 OBART05G10840 OBART06G21850 OBART02G15800 OBART06G03940 OBART06G13540 OBART07G12960 OBART04G28790 OBART06G16390 OBART04G10270 OBART05G25710 OBART08G22790 OBART02G26120 OBART09G15460
OBART06G26350 OBART09G17790 OBART08G00980 OBART02G07540 OBART11G09310 OBART03G11870 OBART03G06770 OBART07G20340 OBART04G17230 OBART05G24940 OBART10G11830 OBART03G12470 OBART12G00980 OBART08G20970 OBART03G09810 OBART01G10100 OBART07G00120 OBART08G15780 OBART12G03820 OBART11G07810 OBART10G11670 OBART06G01540 OBART10G00680 OBART02G17300 OBART05G03100
OBART06G08740 OBART03G26560 OBART03G24420 OBART09G09740 OBART03G08060 OBART08G10920 OBART09G08550 OBART10G05750 OBART12G10180 OBART12G01680 OBART03G39290 OBART08G07610 OBART08G15300 OBART03G05440 OBART02G24310 OBART06G23530 OBART03G20460 OBART03G35600 OBART02G38010 OBART12G17220 OBART05G03000 OBART01G34620 OBART12G16190 OBART03G15510 OBART02G27880
OBART01G16210 OBART03G19070 OBART08G03350 OBART11G11010 OBART05G12210 OBART08G04110 OBART09G17090 OBART10G06090 OBART09G15500 OBART11G11050 OBART11G02210 OBART08G07700 OBART06G20800 OBART04G14810 OBART01G24600 OBART07G01310 OBART10G09220 OBART07G14350 OBART05G16150 OBART04G01740 OBART04G20440 OBART06G00290 OBART04G12370 OBART01G16270 OBART09G17930
OBART04G08480 OBART03G06830 OBART01G31930 OBART06G13260 OBART09G09350 OBART01G28510 OBART06G20430 OBART05G20640 OBART11G16290 OBART07G19730 OBART04G28060 OBART02G24040 OBART03G26870 OBART04G20860 OBART06G27380 OBART02G19200 OBART03G07690 OBART02G05930 OBART05G24890 OBART01G18880 OBART08G06900 OBART01G04810 OBART04G18970 EPlOBAG00000000404 OBART02G19410
OBART02G01170 OBART12G13210 OBART03G10120 OBART06G19560 OBART03G08130 OBART06G27150 OBART07G26300 OBART08G08470 OBART04G15210 OBART06G26360 OBART09G14800 OBART01G11580 OBART06G17340 OBART07G22540 OBART03G11380 OBART04G15630 OBART04G05060 OBART01G32180 OBART06G07870 OBART03G35140 OBART01G18350 OBART09G07680 OBART07G08610 OBART07G26460 OBART03G31010
OBART08G20150 OBART02G01930 OBART02G20400 OBART02G08820 OBART04G06100 OBART06G25710 OBART07G22690 OBART01G14040 OBART05G10070 OBART09G08510 OBART11G12720 OBART07G00330 OBART12G11210 OBART05G18080 OBART08G13850 OBART09G13700 OBART02G21070 OBART02G06810 OBART12G14050 OBART11G23200 OBART08G00670 OBART03G13630 OBART02G08190 OBART08G10440 OBART03G08140
OBART03G05870 OBART02G32990 OBART01G38490 OBART03G25250 OBART08G15890 OBART04G28170 OBART03G12320 OBART08G05630 OBART06G16060 OBART06G20010 OBART09G16890 OBART05G08630 OBART02G37590 OBART05G18880 OBART01G10650 OBART11G20020 OBART03G13780 OBART01G09690 OBART02G12690 OBART04G20130 OBART06G28030 OBART01G26560 OBART02G36830 OBART10G05130 OBART11G03370
OBART06G03280 OBART11G08950 OBART01G34560 OBART04G02100 OBART07G02230 OBART03G36220 OBART01G05980 OBART06G27480 OBART02G05720 OBART08G03870 OBART11G11880 OBART02G21950 OBART12G08570 OBART01G41050 OBART10G06320 OBART10G18820 OBART05G21180 OBART01G11900 OBART02G31210 OBART05G01380 OBART08G04730 OBART06G04590 OBART03G35810 OBART06G19370 OBART10G05340
OBART01G12600 OBART11G05680 OBART08G00590 OBART03G06480 OBART03G09950 OBART07G12240 OBART07G26950 OBART10G19000 OBART03G25290 OBART08G16230 OBART11G06080 OBART02G07380 OBART09G11170 OBART02G10240 OBART01G08880 OBART02G10610 OBART05G21040 OBART03G35040 OBART03G35320 OBART01G28250 OBART01G37540 OBART12G05790 OBART04G27680 OBART03G06040 OBART11G12450
OBART11G18120 LIP1P OBART11G10080 OBART03G26920 OBART09G18220 OBART06G19630 OBART12G01880 OBART08G19680 OBART01G11810 OBART10G10210 OBART04G15830 OBART04G23980 OBART08G13340 OBART01G40730 OBART01G25490 OBART07G22890 OBART02G33600 OBART11G11910 OBART07G04620 OBART05G13790 OBART09G10170 OBART01G40710 OBART07G01000 OBART01G23240 OBART05G21650
OBART11G01700 OBART11G20690 OBART04G16460 OBART06G24120 OBART08G00380 OBART10G15080 OBART02G27380 OBART06G07990 OBART02G23520 OBART02G10760 OBART05G03400 OBART05G21750 OBART10G11290 OBART10G04370 OBART09G03590 OBART07G21920 OBART04G17430 OBART06G07770 OBART10G13750 OBART06G01700 OBART03G37130 OBART01G10740 OBART01G24350 OBART03G21360 OBART04G13670
OBARTa0081N18.16 OBART10G16000 OBART03G30030 OBART01G03370 OBART10G14730 OBART07G05740 OBART01G34500 OBART09G16640 EPlOBAG00000000295 OBART03G36360 OBART08G11640 OBART03G35080 OBART04G17910 OBART02G16980 OBART04G05030 OBART12G01410 OBART06G16870 OBART06G05800 OBART03G00160 OBART03G37450 OBART03G30380 OBART09G02870 OBART12G04930 OBART07G25180 OBART04G20510
OBART07G18140 OBART07G17680 OBART01G42410 OBART08G22150 OBART08G04480 OBART12G07990 OBART02G37290 OBART05G01240 OBART04G10740 OBART11G17300 OBART12G06750 OBART06G12980 OBART12G13420 OBART02G20100 OBART03G06360 OBART09G03040 OBART08G10790 OBART04G08810 OBART02G15320 OBART04G17970 OBART09G01720 OBART03G20080 OBART04G28420 OBART07G16140 OBART08G14400
OBART01G17660 OBART08G17760 OBART05G00980 OBART12G19010 OBART02G08660 OBART02G00650 OBART11G04360 OBART02G29270 OBART09G12280 OBART08G03950 OBART07G17630 OBART07G17800 OBART07G21750 OBART02G00900 OBART01G00250 OBART02G28170 OBART05G21580 OBART06G14230 OBART03G25490 OBART03G05650 OBART04G06580 OBART07G21600 OBART09G14840 OBART11G00290 OBART08G14160
OBART07G15890 OBART08G02440 OBART01G45470 OBART06G19990 OBART03G32520 OBART11G12920 OBART08G10400 OBART01G17370 OBART01G42520 OBART04G26030 OBART04G27530 OBART09G00110 OBART03G21990 OBART01G18070 OBART02G04260 OBART01G33170 OBART01G08890 OBART07G17770 OBART03G13670 OBART04G12540 OBART12G05350 OBART05G27500 OBART12G15570 OBART03G40680 OBART06G17590
OBART11G08750 OBART02G02430 OBART06G27040 OBART04G30660 OBART12G18480 OBART10G12320 OBART08G22920 OBART03G00680 OBART04G24310 OBART03G39280 OBART01G33190 OBART06G21990 OBART02G36240 OBART03G04400 OBART07G18480 OBART03G02230 OBART03G21380 OBART05G10970 OBART12G04120 OBART04G19440 OBART11G01540 OBART10G12200 OBART06G07920 OBART07G20290 OBART11G17950
OBART06G26500 OBART01G35410 OBART04G15480 OBART07G05350 OBART05G00360 OBART08G08950 OBART06G15170 OBART09G06690 OBART03G30510 OBART01G20120 OBART12G11880 OBART04G09850 OBART03G30690 OBART11G13430 OBART08G07200 OBART04G17220 OBART09G12100 OBART04G05340 OBART06G11660 OBART11G21080 OBART05G22580 OBART05G24900 OBART10G12620 OBART02G29580 OBART05G04100
OBART10G08250 OBART08G06500 OBART08G08500 OBART09G19730 OBART03G38380 OBART03G15000 OBART06G13280 OBART06G15700 OBART12G02270 OBART04G13040 OBART07G04850 OBART04G12170 OBART11G16640 OBART01G00830 EPlOBAG00000000423 OBART01G26580 OBART12G04110 OBART11G15300 OBART01G06190 OBART01G03810 OBART08G19760 OBART05G26880 OBART02G37140 OBART07G07680 OBART04G21740
OBART03G17910 OBART07G25270 OBART02G21620 OBART07G19610 OBART06G20290 OBART01G08070 OBART03G21170 OBART02G20750 OBART01G03570 OBART04G05840 OBART11G10020 OBART02G17780 OBART07G06640 OBART09G14000 OBART05G08380 OBART01G43850 OBART04G26940 OBART07G05520 OBART08G11500 OBART06G08220 OBART06G16140 OBART03G19770 OBART07G24320 OBART02G28900 OBART12G15340
OBART03G13080 OBART08G18600 OBART04G19320 OBART09G11430 OBART03G26150 OBART08G12030 OBART02G33490 OBART07G15750 OBART04G23110 OBART06G01020 OBART06G09440 OBART10G10810 OBART12G10080 OBART05G09880 OBART02G21930 OBART10G14190 OBART05G06150 OBART04G24770 OBART02G17150 OBART01G12360 OBART02G00420 OBART06G17400 OBART03G17610 OBART05G03920 OBART11G22330
OBART12G04440 OBART11G04010 OBART10G08880 OBART10G09770 OBART06G16890 OBART01G10330 OBART09G03320 OBART02G33950 OBART03G31650 OBART05G03790 OBART07G19950 OBART04G07290 OBART07G22350 OBART03G33510 OBART07G25130 OBART04G02680 OBART01G15490 OBART07G06660 OBART03G32360 OBART10G10310 OBART06G22930 OBART06G03030 OBART03G01720 OBART01G44170 OBART08G05270
OBART02G25770 OBART01G08680 OBART11G15620 OBART07G12210 OBART11G11220 OBART05G23740 OBART05G04510 OBART02G28510 OBART10G09130 OBART10G10630 OBART01G11620 OBART04G09640 OBART07G12400 OBART07G02380 OBART10G14990 OBART12G15930 OBARTa0033B20.6 OBART07G18430 OBART01G39130 OBART10G01820 OBART07G06230 OBART08G21390 OBART11G04230 OBART02G00830 OBART09G11180
OBART07G10080 OBART03G31910 OBART12G14890 OBART03G28860 OBART03G00730 OBART08G14940 OBART05G17530 OBART06G10390 OBART06G07500 OBART03G22920 OBART03G18770 OBART06G07680 OBART07G18040 OBART03G05200 OBART11G15530 OBART11G14370 OBART04G07030 OBART05G13670 OBART11G15820 OBART05G11410 OBART07G25350 OBART10G17050 OBART10G12600 OBART10G08140 OBART01G34380
OBART05G27160 OBART10G07270 OBART04G13060 OBART05G26690 OBART04G10810 OBART03G34810 OBART05G22440 OBART01G17480 OBART02G27010 OBART04G18350 OBART03G27350 OBART03G04840 OBART08G02990 OBART04G11910 OBART04G16650 OBART06G12000 OBART06G17410 OBART06G09070 OBART12G07440 OBART06G05290 OBART02G29750 OBART04G18270 OBART02G00340 OBART06G27990 OBART02G01700
OBART02G27120 OBART09G10710 OBART03G33500 OBART07G20690 OBART01G41080 OBART07G17750 OBART01G06370 OBART02G33310 OBART06G06560 OBART11G15720 OBART02G08630 OBART08G17750 OBART03G13590 OBART07G22840 OBART04G21410 OBART03G37540 OBART02G00690 OBART05G26020 OBART05G22900 OBART04G06160 OBART04G23680 OBART07G24100 OBART04G30770 OBART03G01750 OBART11G07940
OBART05G09030 OBART02G13790 OBART01G43960 OBART08G16080 OBART10G08290 OBART01G09870 OBART11G06770 OBART03G22520 OBART02G36820 OBART04G13230 OBART05G22930 OBART01G33950 OBART03G40090 OBART04G20170 OBART06G07560 OBART02G02630 OBART06G02100 OBART01G36040 OBART03G19030 OBART09G19880 OBART03G29710 OBART07G04370 OBART10G01620 OBART05G03800 OBART03G03330
OBART10G03480 OBART06G12650 OBART04G16050 OBART01G30630 OBART06G23580 OBART11G16340 EPlOBAG00000001089 OBART10G19570 OBART05G20760 OBART12G07610 OBART04G10480 OBART06G05020 EPlOBAG00000000495 OBART03G12160 OBART10G07990 OBART05G19420 OBART09G00480 OBART12G07800 OBART07G12800 OBART03G23140 OBART09G08000 OBART07G11300 OBART03G06530 OBART02G35760 OBART03G27380
OBART07G21550 OBART05G16200 OBART07G20580 OBART05G19120 OBART06G14220 OBART01G05050 OBART07G24900 OBART06G23410 OBART11G19800 OBART12G20150 OBART01G33420 OBART10G10890 OBART02G17070 OBART03G22930 OBART07G22990 OBART09G20070 OBART01G13180 OBART11G15990 OBART02G21830 OBART05G18360 OBART02G00040 OBART03G12200 OBART01G45190 OBART06G26830 OBART05G06400
OBART06G24980 OBART06G01200 OBART10G18120 OBART03G37590 OBART05G22460 OBART04G00310 OBART09G15350 OBART07G15930 OBART02G20700 OBART03G16200 OBART07G18640 OBART07G08380 OBART06G18670 OBART06G06250 OBART02G06050 OBART06G13640 OBART12G20070 OBART09G14290 OBART01G29580 OBART06G06590 OBART07G23120 OBART05G01070 OBART10G14980 OBART03G21660 OBART09G11970
OBART04G00090 OBART03G35150 OBART02G25970 OBART04G26390 OBART05G26560 OBART08G08280 OBART05G09010 OBART04G29700 OBART03G35850 OBART03G32720 OBART05G04420 OBART10G15530 OBART01G32450 OBART01G43640 OBART12G15540 OBART05G15550 OBART12G12920 OBART03G27300 OBART01G19230 OBART10G18490 OBART07G00240 OBART01G24860 OBART03G19320 OBART04G28290 OBART05G09760
OBART03G36270 OBART01G14250 OBART10G08270 OBART02G20760 OBART05G12420 OBART06G17900 OBART03G03970 OBART01G28090 OBART09G08120 OBART09G02480 OBART09G05700 OBART11G15200 EPlOBAG00000000450 OBART10G10970 OBART07G25290 OBART06G03270 EPlOBAG00000000691 OBART11G16280 OBART12G17580 OBART03G07710 OBART05G19880 OBART09G07420 OBART05G00490 OBART06G27490 OBART12G04680
OBART06G11350 OBART03G11490 OBART03G30490 OBART12G17800 OBART06G20300 OBART04G11070 OBART10G03840 OBART06G03040 OBART01G40960 OBART05G06710 OBART02G33180 OBART03G35470 OBART01G34990 OBART08G04830 OBART02G02620 OBART09G18910 OBART01G02360 OBART10G09390 OBART05G04680 OBART01G37950 OBART04G23300 OBART06G28340 OBART01G24660 OBART02G17700 OBART04G30220
OBART11G06630 OBART04G00260 OBART11G20390 OBART06G24510 OBART05G06260 OBART07G25980 OBART03G18160 OBART03G29760 OBART07G27270 OBART06G21310 OBART07G15530 OBART06G00960 OBART01G08130 OBART08G06750 OBART09G17010 OBART03G12690 OBART09G14830 OBART07G18400 OBART11G02670 OBART03G02510 OBART03G17870 OBART05G21190 OBART02G28470 OBART10G15740 OBART10G04520
OBART07G16630 OBART06G07690 OBART10G16720 OBART05G18160 OBART12G10110 OBART11G13210 OBART12G15140 OBART05G01060 OBART02G14520 OBART03G35580 OBART07G16160 OBART12G08360 OBART04G18380 OBART04G19500 OBART11G10770 OBART04G00950 OBART01G06320 OBART05G00900 OBART02G28910 OBART05G07990 OBART03G07420 OBART06G02660 OBART01G03690 OBART11G18360 OBART08G05300
OBART12G19790 OBART11G06550 OBART11G16930 OBART01G32190 OBART08G14600 OBART02G23910 OBART03G08270 OBART06G22160 OBART08G14660 OBART08G15010 OBART05G02870 OBART02G37470 OBART10G10910 OBART03G07860 OBART01G02370 OBART10G16910 OBART03G17600 OBART02G08280 OBART07G06650 OBART05G26160 OBART02G24520 OBART03G26730 OBART01G16400 OBART03G41430 OBART04G23870
OBART09G04340 OBART06G03990 OBART08G19860 OBART02G01570 OBART02G05750 OBART08G03380 EPlOBAG00000000427 OBART12G07070 OBART08G01640 OBART08G02020 OBART08G02000 OBART01G30360 OBART01G03480 OBART10G14100 OBART04G06260 OBART12G09520 OBART03G17660 OBART03G07530 OBART12G17390 OBART06G19730 OBART06G07170 OBART07G20920 OBART10G08340 OBART04G25220 OBART05G14010
OBART12G10270 OBART08G03220 OBART03G35860 OBART07G08370 OBART12G04520 OBART01G42480 OBART11G16660 OBART07G13630 OBART03G41140 OBART01G12350 OBART03G14520 OBART07G23200 OBART02G10340 OBART06G25510 OBART06G15050 OBART10G07330 OBART02G09360 OBART06G03640 OBART10G04760 OBART08G15240 OBART06G08600 OBART05G05490 OBART02G09190 OBART01G32460 OBART04G01400
OBART02G07720 OBART05G03190 OBART12G06850 OBART02G02330 OBART10G12410 OBART05G16630 OBART10G12130 OBART11G20990 OBART07G22880 OBART03G04870 OBART01G25800 OBART03G27200 OBART02G10020 OBART09G14810 OBART05G05030 OBART05G19450 OBART05G02840 OBART01G19790 OBART08G08390 OBART05G01720 OBART04G04460 OBART06G08760 OBART07G19490 OBART12G07430 OBART04G18960
OBART10G03540 OBART08G12190 OBART07G22610 OBART03G08920 OBART08G20950 OBART03G06350 EPlOBAG00000002411 OBART01G23520 OBART11G02290 OBART10G11790 OBART12G03110 OBART03G24740 OBART03G17960 OBART08G23270 OBART05G12480 OBART08G03240 OBART03G14780 OBART12G05000 OBART01G20590 OBART02G34920 OBART05G10250 OBART01G02800 OBART01G22500 OBART02G04570 OBART01G45340
OBART11G12910 OBART07G01680 OBART01G42720 OBART09G17000 OBART10G08190 OBART09G13270 OBART10G18060 OBART12G06610 OBART05G06730 OBART10G03050 OBART05G16040 OBART02G31230 OBART10G05560 OBART06G22230 OBART10G01330 OBART11G18990 OBART06G13690 OBART02G08880 OBART03G34300 OBART09G10540 OBART05G12010 OBART01G21870 OBART01G20790 OBART05G27650 OBART01G07290
OBART12G16540 OBART10G01080 OBART02G37110 OBART02G12240 OBART08G15310 OBART06G06480 OBART10G10190 OBART01G24500 OBART05G20190 OBART01G13470 OBART09G18390 OBART03G10810 OBART07G16100 OBART05G10090 OBART02G18970 OBART12G11820 OBART11G12750 OBART05G24990 OBART08G09230 OBART02G10330 OBART03G15570 OBART05G25510 OBART04G19650 OBART08G19590 OBART03G01080
OBART09G05150 EPlOBAG00000000679 OBART08G21090 OBART08G09560 OBART11G19240 OBART01G25330 OBART02G23430 OBART01G31470 OBART01G00590 MED18 OBART02G10540 OBART05G10720 OBART03G22030 OBART09G06160 OBART10G11400 OBART08G11160 OBART08G18640 OBART02G37100 OBART10G19840 OBART06G06790 OBART04G11120 OBART01G08900 OBART11G13720 OBART02G16310 OBART02G20630
OBART02G20660 OBART12G01280 OBART08G19620 OBART02G29720 OBART12G20270 OBART10G11510 OBART03G41740 OBART01G23280 OBART05G24780 OBART09G02160 OBART07G03720 OBART04G10090 OBART03G21040 OBART08G16870 OBART05G11830 OBART01G21970 OBART07G05000 OBART04G24140 OBART07G27290 OBART01G08870 OBART06G24380 OBART05G14850 OBART02G33650 OBART04G18210 OBART02G07340
OBART04G24500 OBART11G04380 OBART09G10180 OBART01G31240 OBART02G15060 OBART03G22200 OBART02G15020 OBART02G28780 OBART02G17640 OBART01G34110 OBART01G31900 OBART11G23800 OBART07G22700 OBART08G16070 OBART06G17850 OBART04G22580 OBART11G21050 OBART04G04250 OBART12G00250 OBART05G22010 OBART01G10890 OBART04G10450 OBART06G07780 OBART08G21970 OBART04G19750
OBART05G13680 OBART08G08870 OBART04G25480 OBART07G18550 OBART02G17260 OBART05G19000 OBART04G20080 OBART03G23690 OBART06G20730 OBART08G13710 OBART02G37350 OBART01G17420 OBART10G12180 OBART06G06230 OBART07G17250 OBART02G35500 OBART02G36490 OBART02G02030 OBART01G23370 OBART01G02960 OBART01G29980 OBART08G22450 OBART12G00050 OBART11G13470 OBART03G29870
OBART01G00470 OBART02G25780 OBART10G10990 OBART05G25140 OBART02G35230 OBART07G20020 OBART10G19800 OBART11G13840 OBART08G17610 OBART03G09830 EPlOBAG00000000380 OBART05G23030 OBART01G26040 OBART11G10570 OBART01G37930 OBART04G23640 OBART06G09490 OBART05G06390 OBART01G16220 OBART03G11580 OBART09G13730 OBART01G35910 OBART01G40660 OBART02G15600 OBART03G38320
OBART03G12830 OBART12G13260 OBART05G17450 OBART04G12500 OBART03G37950 OBART08G00220 OBART05G15310 OBART03G04000 OBART06G17510 OBART12G14820 OBART09G03880 OBART11G14290 OBART05G06660 OBART01G34070 OBART04G02570 OBART02G23380 OBART01G36070 OBART05G24490 OBART10G02950 OBART07G03980 EPlOBAG00000000494 OBART07G00220 OBART09G13130 OBART11G19950 OBART10G12370
OBART11G04790 OBART05G15260 OBART10G13450 OBART02G31890 OBART05G03830 OBART11G20030 OBART05G03610 OBART06G28330 OBART05G00430 OBART01G28370 OBART10G04750 OBART11G23780 EPlOBAG00000000015 OBART01G44160 OBART06G24220 OBART05G07080 OBART02G01970 OBART03G12610 OBART06G13750 OBART10G17940 OBART08G14150 OBART02G35650 OBART09G16000 OBART11G09490 OBART10G13570
OBART12G06650 OBART03G15940 OBART11G17050 OBART06G02210 OBART12G00830 OBART02G04870 OBART05G15880 OBART06G21020 OBART03G06860 OBART07G23530 OBART03G14590 OBART09G07870 OBART02G03630 OBART11G18320 OBART06G08720 OBART02G37860 OBART10G00050 OBART01G42660 OBART08G18040 OBART10G17520 OBART03G00170 OBART01G44230 OBART06G25720 OBART02G24200 OBART02G00890
OBART04G00990 OBART08G20220 OBART07G18820 OBART03G33460 OBART10G15650 OBART08G16160 OBART04G19590 OBART06G00130 OBART10G00750 OBART11G04250 OBART11G07910 OBART09G09940 OBART10G14330 OBART02G38330 OBART03G17530 OBART07G21580 OBART10G11210 OBART05G08680 OBART06G07830 OBART03G36920 OBART02G34430 OBART05G07950 OBART06G02500 OBART01G06060 OBART08G13450
OBART02G04560 OBART02G31240 OBART01G37340 OBART11G04510 OBART08G08020 OBART03G30620 OBART08G16570 OBART09G10090 OBART01G34130 OBART06G25140 OBART04G15790 OBART02G18420 OBART01G20560 OBART05G14110 OBART04G24890 OBART06G18550 OBART10G10770 OBART03G06610 OBART03G23270 OBART07G08500 OBART03G41450 OBART05G11140 OBART11G10780 OBART01G29970 OBART02G35970
OBART02G04030 OBART12G02420 OBART10G09060 OBART07G03620 OBART03G28390 OBART02G32960 OBART07G01700 OBART01G18920 OBART03G31810 OBART07G07580 OBART06G05640 OBART01G05310 OBART10G05850 OBART09G19370 OBART07G01150 OBART02G35020 OBART01G06090 OBART12G14830 OBART08G23750 OBART01G09060 OBART01G05820 OBART09G13910 OBART11G18190 OBART04G20010 OBART07G19300
OBART01G22540 OBART04G15290 OBART06G25400 OBART11G17820 OBART04G13910 OBART05G05540 OBART02G31040 OBART04G29950 OBART09G03140 OBART01G05690 OBART01G36980 OBART03G19300 OBART03G01980 OBART10G16320 OBART12G10980 OBART09G16780 OBART02G11010 OBART01G08450 OBART07G02900 OBART12G20090 OBART09G09220 OBART10G01210 OBART01G38610 OBART02G01130 OBART03G02830
OBART11G01190 OBART07G25390 OBART06G17520 OBART01G11080 OBART07G21390 OBART04G00300 OBART08G03530 OBART12G01650 OBART02G37510 OBART03G06990 OBART03G41260 OBART05G26460 OBART06G21780 OBART07G12290 OBART06G05330 OBART07G05980 OBART10G18870 OBART01G22780 OBART04G27720 OBART03G17470 OBART11G16620 OBART03G25460 OBART02G22520 OBART02G03340 OBART03G04780
OBART02G17360 OBART01G26090 OBART04G08420 OBART06G05780 OBART04G10690 OBART05G11710 OBART01G32910 OBART02G38210 OBART12G03230 OBART12G05320 OBART03G05090 OBART10G01640 OBART11G03990 OBART07G11070 OBART07G03840 OBART04G15810 OBART03G01520 OBART03G02450 OBART10G16270 OBART01G00600 OBART03G14680 OBART10G01700 OBART07G02150 OBART04G13450 OBART10G09530
OBART07G18030 OBART02G08550 OBART06G27250 OBART01G00730 OBART05G19400 OBART10G02320 OBART01G43200 OBART07G23000 OBART12G14230 OBART03G00580 OBART07G00360 OBART07G01770 OBART09G11230 OBART06G17610 OBART01G45000 OBART03G24730 OBART05G20040 OBART04G24830 OBART09G19410 OBART01G19910 OBART04G30590 OBART09G18270 OBART12G09700 OBART06G26980 OBART03G28260
OBART02G35960 OBART03G30750 OBART02G24910 OBART06G13070 OBART01G44130 OBART09G17370 OBART03G00870 OBART12G07590 OBART09G01120 OBART02G18290 OBART01G34420 OBART02G34970 OBART06G16830 OBART09G17830 OBART05G12330 OBART10G03120 OBART11G03670 OBART01G28670 OBART01G32560 OBART06G05490 OBART05G22730 OBART05G06670 OBART04G07890 OBART06G25490 OBART07G06310
OBART04G26710 OBART03G16250 OBART11G01640 OBART03G36110 OBART05G25790 OBART09G00060 OBART07G15690 OBART05G00840 OBART07G20870 OBART03G24800 OBART09G06220 OBART12G05180 OBART02G33300 OBART11G08720 OBART06G15180 OBART10G16040 OBART09G03770 OBART12G13950 OBART01G26990 EPlOBAG00000002648 OBART01G32570 OBART02G08920 OBART11G05060 OBART05G04910 OBART02G06850
OBART06G25360 OBART04G23410 OBART02G32130 OBART02G22680 EPlOBAG00000000465 OBART11G23730 OBART02G16240 OBART07G26500 OBART04G17440 OBART04G05250 OBART06G10830 OBART11G14540 OBART05G26120 OBART08G01940 OBART06G04730 OBART05G08750 OBART07G11610 OBART02G27840 OBART12G02330 OBART01G35340 OBART05G19940 OBART10G07720 OBART08G18550 OBART06G21260 OBART01G22410
